D-Amino acid metabolism - Onychostoma macrolepis
KEGG pathway omc00470
Organism: Onychostoma macrolepis (Eukaryotes > Animals > Fishes > Cypriniformes)
The steps and any description are KEGG's general ones. This genome's genes are matched to them by orthology.
Class: Metabolism > Metabolism of other amino acids

## Reactions
  cis-4-Hydroxy-D-proline => 1-Pyrroline-4-hydroxy-2-carboxylate. cis-4-Hydroxy-D-proline + Oxygen <=> 1-Pyrroline-4-hydroxy-2-carboxylate + Hydrogen peroxide (R04221, EC 1.4.3.3). Catalysed by D-amino-acid oxidase: 131541059, 131541060.
  D-Ornithine => 5-Amino-2-oxopentanoic acid. D-Ornithine + H2O + Oxygen <=> 5-Amino-2-oxopentanoic acid + Ammonia + Hydrogen peroxide (R02457, EC 1.4.3.3). Catalysed by D-amino-acid oxidase: 131541059, 131541060.
  D-Arginine => 5-Guanidino-2-oxopentanoate. D-Arginine + H2O + Oxygen <=> 5-Guanidino-2-oxopentanoate + Ammonia + Hydrogen peroxide (R02923, EC 1.4.3.3). Catalysed by D-amino-acid oxidase: 131541059, 131541060.
  D-Aspartate => Oxaloacetate. D-Aspartate + H2O + Oxygen <=> Oxaloacetate + Ammonia + Hydrogen peroxide (R00359, EC 1.4.3.1). Catalysed by D-aspartate oxidase: ddo (131522974), 131522976.
  D-Glutamine => D-Glutamate. D-Glutamine + H2O <=> D-Glutamate + Ammonia (R01579, EC 3.5.1.2). Catalysed by glutaminase: glsa (131531450), glsl (131534403), gls2a (131545731), glsb (131546783), gls2b (131529904).
  D-Glutamate => 5-Oxo-D-proline. D-Glutamate <=> 5-Oxo-D-proline + H2O (R01583, EC 4.2.1.48). Catalysed by D-glutamate cyclase: dglucy (131523004).
  D-Serine <=> Pyruvate. D-Serine <=> Pyruvate + Ammonia (R00221, EC 4.3.1.18). Catalysed by D-serine ammonia-lyase: zgc:162816 (131549284).
  D-Proline => 1-Pyrroline-2-carboxylate. D-Proline + Oxygen <=> 1-Pyrroline-2-carboxylate + Hydrogen peroxide (R02894, EC 1.4.3.3). Catalysed by D-amino-acid oxidase: 131541059, 131541060.

## Compounds on the reference map, across all species
Pyruvate; L-Glutamate; 2-Oxoglutarate; Oxaloacetate; Glycine; L-Alanine; L-Lysine; L-Aspartate; L-Arginine; L-Glutamine; L-Serine; L-Methionine; L-Ornithine; L-Phenylalanine; Acetaldehyde; L-Cysteine; D-Alanine; Putrescine; L-Histidine; L-Proline; Phenylpyruvate; L-Threonine; D-Glutamate; D-Aspartate; 5-Aminopentanoate; 2,5-Dioxopentanoate; D-Ornithine; N-Acetyl-L-glutamate; LL-2,6-Diaminoheptanedioate; meso-2,6-Diaminoheptanedioate; UDP-N-acetylmuramoyl-L-alanyl-D-glutamate; D-Lysine; D-Serine; D-Proline; D-Arginine; D-Cysteine; D-Glutamine; D-Threonine; D-Methionine; D-Alanyl-D-alanine; 5-Amino-2-oxopentanoic acid; Hydroxyproline; 4-Methylthio-2-oxobutanoic acid; Bacitracin; Cadaverine; D-Lombricine; 5-Oxo-D-proline; D-Phenylalanine; N-Phospho-D-lombricine; 6-Amino-2-oxohexanoate; 2-Amino-4-oxopentanoic acid; cis-4-Hydroxy-D-proline; 1-Pyrroline-2-carboxylate; 5-Guanidino-2-oxopentanoate; 5-D-Glutamyl-D-glutamyl-peptide; (2R,4S)-2,4-Diaminopentanoate; O-D-Alanyl-poly(ribitol phosphate); 1-Pyrroline-4-hydroxy-2-carboxylate; D-Alanyl-alanyl-poly(glycerolphosphate); (2R,5S)-2,5-Diaminohexanoate; N-Acetyl-D-phenylalanine; 2-Amino-5-oxohexanoate; Linatine; 2-Oxo-4-hydroxy-5-aminovalerate; Pyrrole-2-carboxylate; D-Histidine; Staphylopine; (2S)-2-Amino-4-{[(1R)-1-carboxy-2-(1H-imidazol-4-yl)ethyl]amino}butanoate; N-Acetyl-D-glutamate

## Related pathways
  Glycolysis / Gluconeogenesis; Citrate cycle (TCA cycle); Alanine, aspartate and glutamate metabolism; Glycine, serine and threonine metabolism; Cysteine and methionine metabolism; Lysine degradation; Arginine and proline metabolism; Histidine metabolism; Phenylalanine metabolism; Pyruvate metabolism
